# Amino acid metabolism > pyruvate group amino acid biosynthesis > pyruvate-derived amino acids > leucine > 2-isopropylmalate synthase activity > 2-isopropylmalate synthase (IPMS)

Organism: Zea mays
Source: MapMan bin assignment (MapMan store resource 537)

Genes assigned to this bin (3):
- LOC100281571 (uncharacterized LOC100281571)
- LOC100280189 (uncharacterized LOC100280189)
- LOC100280499 (2-isopropylmalate synthase B)

Identifier: 4.3.2.5.1.1
Parent bin: Amino acid metabolism > pyruvate group amino acid biosynthesis > pyruvate-derived amino acids > leucine > 2-isopropylmalate synthase activity
